Pathway: Valine, leucine and isoleucine degradation - Mycobacterium marseillense
KEGG pathway mmal00280
Organism: Mycobacterium marseillense (Prokaryotes > Bacteria > Actinomycetota > Mycobacterium)
Genes are placed on KEGG's reference pathway by orthology. The organism may not use every step.
Class: Metabolism > Amino acid metabolism

## Propanoyl-CoA metabolism, propanoyl-CoA => succinyl-CoA (module M00741, complete in this genome)
1) Propanoyl-CoA => (S)-Methylmalonyl-CoA. ATP + Propanoyl-CoA + HCO3- <=> ADP + Orthophosphate + (S)-Methylmalonyl-CoA (R01859, EC 6.4.1.3). Catalysed by acetyl-CoA/propionyl-CoA/long-chain acyl-CoA carboxylase, biotin carboxylase, biotin carboxyl carrier protein: CKJ54_19670; acetyl-CoA/propionyl-CoA carboxylase carboxyl transferase subunit: CKJ54_09715; propionyl-CoA/long-chain acyl-CoA carboxylase carboxyl transferase subunit: CKJ54_19645; acyl-CoA carboxylase epsilon subunit: CKJ54_19650.
2) (S)-Methylmalonyl-CoA <=> (R)-Methylmalonyl-CoA. (R)-Methylmalonyl-CoA <=> (S)-Methylmalonyl-CoA (R02765, EC 5.1.99.1). Catalysed by methylmalonyl-CoA/ethylmalonyl-CoA epimerase: mce (CKJ54_06785).
3) (R)-Methylmalonyl-CoA <=> Succinyl-CoA (R00833, EC 5.4.99.2). Catalysed by methylmalonyl-CoA mutase: CKJ54_14320, mutA (CKJ54_14325); methylmalonyl-CoA mutase, N-terminal domain: CKJ54_03555; methylmalonyl-CoA mutase, C-terminal domain: CKJ54_03560.

## Leucine degradation, leucine => acetoacetate + acetyl-CoA (module M00036, partly present)
1) L-Leucine <=> 4-Methyl-2-oxopentanoate. L-Leucine + 2-Oxoglutarate <=> 4-Methyl-2-oxopentanoate + L-Glutamate (R01090, EC 2.6.1.42). Catalysed by branched-chain amino acid aminotransferase: CKJ54_10010.
2) 4-Methyl-2-oxopentanoate + Enzyme N6-(lipoyl)lysine => [Dihydrolipoyllysine-residue (2-methylpropanoyl)transferase] S-(3-methylbutanoyl)dihydrolipoyllysine. 4-Methyl-2-oxopentanoate + Thiamin diphosphate <=> 3-Methyl-1-hydroxybutyl-ThPP + CO2 (R07601, EC 1.2.4.4). Catalysed by 2-oxoisovalerate dehydrogenase E1 component subunit alpha: pdhA (CKJ54_07460); 2-oxoisovalerate dehydrogenase E1 component subunit beta: CKJ54_07465. Then: 3-Methyl-1-hydroxybutyl-ThPP + Enzyme N6-(lipoyl)lysine <=> [Dihydrolipoyllysine-residue (2-methylpropanoyl)transferase] S-(3-methylbutanoyl)dihydrolipoyllysine + Thiamin diphosphate (R07602, EC 1.2.4.4). Catalysed by 2-oxoisovalerate dehydrogenase E1 component subunit alpha: pdhA; 2-oxoisovalerate dehydrogenase E1 component subunit beta: CKJ54_07465.
3) [Dihydrolipoyllysine-residue (2-methylpropanoyl)transferase] S-(3-methylbutanoyl)dihydrolipoyllysine => 3-Methylbutanoyl-CoA + Enzyme N6-(dihydrolipoyl)lysine. 3-Methylbutanoyl-CoA + Enzyme N6-(dihydrolipoyl)lysine <=> CoA + [Dihydrolipoyllysine-residue (2-methylpropanoyl)transferase] S-(3-methylbutanoyl)dihydrolipoyllysine (R04097, EC 2.3.1.168). Catalysed by 2-oxoisovalerate dehydrogenase E2 component (dihydrolipoyl transacylase): CKJ54_07470.
4) Enzyme N6-(dihydrolipoyl)lysine => Enzyme N6-(lipoyl)lysine. Enzyme N6-(dihydrolipoyl)lysine + NAD+ <=> Enzyme N6-(lipoyl)lysine + NADH + H+ (R07618, EC 1.8.1.4). Catalysed by dihydrolipoyl dehydrogenase: lpdA (CKJ54_21785).
5) From the product of step 3: 3-Methylbutanoyl-CoA => 3-Methylcrotonyl-CoA. 3-Methylbutanoyl-CoA + FAD <=> 3-Methylcrotonyl-CoA + FADH2 (R04095, EC 1.3.8.7). Catalysed by acyl-CoA dehydrogenase: CKJ54_10545, CKJ54_23690, CKJ54_03855, CKJ54_13035, CKJ54_04770, CKJ54_17930, CKJ54_22370, CKJ54_18375, CKJ54_23125, CKJ54_01270, CKJ54_00155, CKJ54_00695, CKJ54_18420.
6) 3-Methylcrotonyl-CoA => 3-Methylglutaconyl-CoA. ATP + 3-Methylcrotonyl-CoA + HCO3- <=> ADP + Orthophosphate + 3-Methylglutaconyl-CoA (R04138, EC 6.4.1.4). Catalysed by 3-methylcrotonyl-CoA carboxylase alpha subunit: CKJ54_07440; 3-methylcrotonyl-CoA carboxylase beta subunit: CKJ54_07435.
7) 3-Methylglutaconyl-CoA <=> (S)-3-Hydroxy-3-methylglutaryl-CoA. Reaction R02085. No gene is listed for this step.
8) (S)-3-Hydroxy-3-methylglutaryl-CoA => Acetoacetate. (S)-3-Hydroxy-3-methylglutaryl-CoA <=> Acetyl-CoA + Acetoacetate (R01360, EC 4.1.3.4). Catalysed by hydroxymethylglutaryl-CoA lyase: CKJ54_18410.

## Further reactions
3-Methyl-2-oxobutanoic acid + Thiamin diphosphate => 2-Methyl-1-hydroxypropyl-ThPP. 3-Methyl-2-oxobutanoic acid + Thiamin diphosphate <=> 2-Methyl-1-hydroxypropyl-ThPP + CO2 (R07599, EC 1.2.4.4). Catalysed by 2-oxoisovalerate dehydrogenase E1 component subunit alpha: pdhA; 2-oxoisovalerate dehydrogenase E1 component subunit beta: CKJ54_07465.
2-Methyl-1-hydroxypropyl-ThPP + Enzyme N6-(lipoyl)lysine <=> [Dihydrolipoyllysine-residue (2-methylpropanoyl)transferase] S-(2-methylpropanoyl)dihydrolipoyllysine + Thiamin diphosphate (R07600, EC 1.2.4.4). Catalysed by 2-oxoisovalerate dehydrogenase E1 component subunit alpha: pdhA; 2-oxoisovalerate dehydrogenase E1 component subunit beta: CKJ54_07465.
(S)-3-Methyl-2-oxopentanoic acid + Thiamin diphosphate => 2-Methyl-1-hydroxybutyl-ThPP. (S)-3-Methyl-2-oxopentanoic acid + Thiamin diphosphate <=> 2-Methyl-1-hydroxybutyl-ThPP + CO2 (R07603, EC 1.2.4.4). Catalysed by 2-oxoisovalerate dehydrogenase E1 component subunit alpha: pdhA; 2-oxoisovalerate dehydrogenase E1 component subunit beta: CKJ54_07465.
Enzyme N6-(lipoyl)lysine + 2-Methyl-1-hydroxybutyl-ThPP => [Dihydrolipoyllysine-residue (2-methylpropanoyl)transferase] S-(2-methylbutanoyl)dihydrolipoyllysine + Thiamin diphosphate. 2-Methyl-1-hydroxybutyl-ThPP + Enzyme N6-(lipoyl)lysine <=> [Dihydrolipoyllysine-residue (2-methylpropanoyl)transferase] S-(2-methylbutanoyl)dihydrolipoyllysine + Thiamin diphosphate (R07604, EC 1.2.4.4). Catalysed by 2-oxoisovalerate dehydrogenase E1 component subunit alpha: pdhA; 2-oxoisovalerate dehydrogenase E1 component subunit beta: CKJ54_07465.
[Dihydrolipoyllysine-residue (2-methylpropanoyl)transferase] S-(2-methylbutanoyl)dihydrolipoyllysine => (S)-2-Methylbutanoyl-CoA + Enzyme N6-(dihydrolipoyl)lysine. (S)-2-Methylbutanoyl-CoA + Enzyme N6-(dihydrolipoyl)lysine <=> CoA + [Dihydrolipoyllysine-residue (2-methylpropanoyl)transferase] S-(2-methylbutanoyl)dihydrolipoyllysine (R03174, EC 2.3.1.168). Catalysed by 2-oxoisovalerate dehydrogenase E2 component (dihydrolipoyl transacylase): CKJ54_07470.
(S)-2-Methylbutanoyl-CoA => 2-Methylbut-2-enoyl-CoA. (S)-2-Methylbutanoyl-CoA + Acceptor <=> 2-Methylbut-2-enoyl-CoA + Reduced acceptor (R03172, EC 1.3.8.5, 1.3.8.7). Catalysed by acyl-CoA dehydrogenase: CKJ54_10545, CKJ54_23690, CKJ54_03855, CKJ54_13035, CKJ54_04770, CKJ54_17930, CKJ54_22370, CKJ54_18375, CKJ54_23125, CKJ54_01270, CKJ54_00155, CKJ54_00695, CKJ54_18420; short-chain 2-methylacyl-CoA dehydrogenase: CKJ54_07445.
2-Methylbut-2-enoyl-CoA => (2S,3S)-3-Hydroxy-2-methylbutanoyl-CoA. (2S,3S)-3-Hydroxy-2-methylbutanoyl-CoA <=> 2-Methylbut-2-enoyl-CoA + H2O (R04204, EC 4.2.1.17). Catalysed by enoyl-CoA hydratase: CKJ54_05355, CKJ54_07475, CKJ54_14460, CKJ54_17715; 3-hydroxyacyl-CoA dehydrogenase / enoyl-CoA hydratase / 3-hydroxybutyryl-CoA epimerase: CKJ54_04220.
(2S,3S)-3-Hydroxy-2-methylbutanoyl-CoA <=> 2-Methylacetoacetyl-CoA. (2S,3S)-3-Hydroxy-2-methylbutanoyl-CoA + NAD+ <=> 2-Methylacetoacetyl-CoA + NADH + H+ (R04203, EC 1.1.1.35). Catalysed by 3-hydroxyacyl-CoA dehydrogenase / enoyl-CoA hydratase / 3-hydroxybutyryl-CoA epimerase: CKJ54_04220.
2-Methylacetoacetyl-CoA => Propanoyl-CoA + Acetyl-CoA. Propanoyl-CoA + Acetyl-CoA <=> CoA + 2-Methylacetoacetyl-CoA (R00927, EC 2.3.1.16). Catalysed by acetyl-CoA acyltransferase: CKJ54_05750, CKJ54_19175, CKJ54_03865, CKJ54_16495, CKJ54_03630, CKJ54_09190.
Acetyl-CoA <=> Acetoacetyl-CoA. 2 Acetyl-CoA <=> CoA + Acetoacetyl-CoA (R00238, EC 2.3.1.16, 2.3.1.9). Catalysed by acetyl-CoA C-acetyltransferase: CKJ54_12135, CKJ54_04500, CKJ54_02500, CKJ54_02550, CKJ54_06920, CKJ54_04695, CKJ54_17915, CKJ54_10340, CKJ54_02655, CKJ54_04215, CKJ54_05370, CKJ54_06790, CKJ54_22990, CKJ54_12890, CKJ54_07040; acetyl-CoA acyltransferase: CKJ54_05750, CKJ54_19175, CKJ54_03865, CKJ54_16495, CKJ54_03630, CKJ54_09190.
[Dihydrolipoyllysine-residue (2-methylpropanoyl)transferase] S-(2-methylpropanoyl)dihydrolipoyllysine => 2-Methylpropanoyl-CoA + Enzyme N6-(dihydrolipoyl)lysine. 2-Methylpropanoyl-CoA + Enzyme N6-(dihydrolipoyl)lysine <=> CoA + [Dihydrolipoyllysine-residue (2-methylpropanoyl)transferase] S-(2-methylpropanoyl)dihydrolipoyllysine (R02662, EC 2.3.1.168). Catalysed by 2-oxoisovalerate dehydrogenase E2 component (dihydrolipoyl transacylase): CKJ54_07470.
2-Methylpropanoyl-CoA => 2-Methylprop-2-enoyl-CoA. 2-Methylpropanoyl-CoA + Acceptor <=> 2-Methylprop-2-enoyl-CoA + Reduced acceptor (R02661, EC 1.3.8.5, 1.3.8.7). Catalysed by acyl-CoA dehydrogenase: CKJ54_10545, CKJ54_23690, CKJ54_03855, CKJ54_13035, CKJ54_04770, CKJ54_17930, CKJ54_22370, CKJ54_18375, CKJ54_23125, CKJ54_01270, CKJ54_00155, CKJ54_00695, CKJ54_18420; short-chain 2-methylacyl-CoA dehydrogenase: CKJ54_07445.
2-Methylprop-2-enoyl-CoA => (S)-3-Hydroxyisobutyryl-CoA. 2-Methylprop-2-enoyl-CoA + H2O <=> (S)-3-Hydroxyisobutyryl-CoA (R04224, EC 4.2.1.17). Catalysed by enoyl-CoA hydratase: CKJ54_05355, CKJ54_07475, CKJ54_14460, CKJ54_17715; 3-hydroxyacyl-CoA dehydrogenase / enoyl-CoA hydratase / 3-hydroxybutyryl-CoA epimerase: CKJ54_04220.
(S)-3-Hydroxyisobutyrate <=> (S)-Methylmalonate semialdehyde. (S)-3-Hydroxyisobutyrate + NAD+ <=> (S)-Methylmalonate semialdehyde + NADH + H+ (R05066, EC 1.1.1.31). Catalysed by 3-hydroxyisobutyrate dehydrogenase: mmsB (CKJ54_20535), CKJ54_03910.
(S)-Methylmalonate semialdehyde => Methylmalonate. (S)-Methylmalonate semialdehyde + NAD+ + H2O <=> Methylmalonate + NADH + H+ (R03869, EC 1.2.1.3). Catalysed by aldehyde dehydrogenase (NAD+): CKJ54_23180, CKJ54_23705, CKJ54_08065, CKJ54_24015, CKJ54_02960, CKJ54_07260, CKJ54_08205, CKJ54_04045, CKJ54_09500, CKJ54_05745, CKJ54_06070, CKJ54_09020.
3-Methylcrotonyl-CoA <=> 3-Hydroxyisovaleryl-CoA. 3-Hydroxyisovaleryl-CoA <=> 3-Methylcrotonyl-CoA + H2O (R04137, EC 4.2.1.17). Catalysed by enoyl-CoA hydratase: CKJ54_05355, CKJ54_07475, CKJ54_14460, CKJ54_17715; 3-hydroxyacyl-CoA dehydrogenase / enoyl-CoA hydratase / 3-hydroxybutyryl-CoA epimerase: CKJ54_04220.
Acetoacetate <=> Acetoacetyl-CoA. Succinyl-CoA + Acetoacetate <=> Succinate + Acetoacetyl-CoA (R00410, EC 2.8.3.5). Catalysed by 3-oxoacid CoA-transferase: CKJ54_22335.
L-Valine <=> 3-Methyl-2-oxobutanoic acid. L-Valine + 2-Oxoglutarate <=> 3-Methyl-2-oxobutanoic acid + L-Glutamate (R01214, EC 2.6.1.42). Catalysed by branched-chain amino acid aminotransferase: CKJ54_10010.
2-Methyl-3-oxopropanoate => Propanoyl-CoA. 2-Methyl-3-oxopropanoate + CoA + NAD+ <=> Propanoyl-CoA + CO2 + NADH + H+ (R00922, EC 1.2.1.27). Catalysed by malonate-semialdehyde dehydrogenase (acetylating) / methylmalonate-semialdehyde dehydrogenase: mmsA (CKJ54_20525).
L-Isoleucine <=> (S)-3-Methyl-2-oxopentanoic acid. L-Isoleucine + 2-Oxoglutarate <=> (S)-3-Methyl-2-oxopentanoic acid + L-Glutamate (R02199, EC 2.6.1.42). Catalysed by branched-chain amino acid aminotransferase: CKJ54_10010.
L-3-Aminoisobutanoate <=> (S)-Methylmalonate semialdehyde. L-3-Aminoisobutanoate + 2-Oxoglutarate <=> (S)-Methylmalonate semialdehyde + L-Glutamate (R04188, EC 2.6.1.22). Catalysed by 4-aminobutyrate aminotransferase / (S)-3-amino-2-methylpropionate transaminase / 5-aminovalerate transaminase: gabT (CKJ54_15405).

## Compounds on the reference map, across all species
Acetyl-CoA; Thiamin diphosphate; Succinyl-CoA; Propanoyl-CoA; L-Leucine; 3-Methyl-2-oxobutanoic acid; Acetoacetate; L-Valine; 4-Methyl-2-oxopentanoate; Acetoacetyl-CoA; 2-Methyl-3-oxopropanoate; (S)-3-Hydroxy-3-methylglutaryl-CoA; L-Isoleucine; 2-Methylpropanoyl-CoA; (S)-3-Methyl-2-oxopentanoic acid; (S)-Methylmalonyl-CoA; (R)-3-Amino-2-methylpropanoate; (R)-Methylmalonyl-CoA; Methylmalonate; 3-Methylbutanoyl-CoA; 3-Methylcrotonyl-CoA; 3-Methylglutaconyl-CoA; L-3-Aminoisobutanoate; 2-Methylacetoacetyl-CoA; 2-Methylbut-2-enoyl-CoA; 2-Methylprop-2-enoyl-CoA; (2S,3S)-3-Hydroxy-2-methylbutanoyl-CoA; Branched chain fatty acid; 3-Hydroxyisovaleryl-CoA; (S)-3-Hydroxyisobutyryl-CoA; (S)-3-Hydroxyisobutyrate; (S)-Methylmalonate semialdehyde; Enzyme N6-(lipoyl)lysine; Enzyme N6-(dihydrolipoyl)lysine; 3-Methyl-1-hydroxybutyl-ThPP; [Dihydrolipoyllysine-residue (2-methylpropanoyl)transferase] S-(3-methylbutanoyl)dihydrolipoyllysine; 2-Methyl-1-hydroxypropyl-ThPP; [Dihydrolipoyllysine-residue (2-methylpropanoyl)transferase] S-(2-methylpropanoyl)dihydrolipoyllysine; 2-Methyl-1-hydroxybutyl-ThPP; [Dihydrolipoyllysine-residue (2-methylpropanoyl)transferase] S-(2-methylbutanoyl)dihydrolipoyllysine; (S)-2-Methylbutanoyl-CoA; 3-Hydroxyisovalerate

## Modules complete in this genome
Propanoyl-CoA metabolism, propanoyl-CoA => succinyl-CoA (M00741)

## Related pathways
Citrate cycle (TCA cycle); Pyrimidine metabolism; Valine, leucine and isoleucine biosynthesis; Propanoate metabolism; Terpenoid backbone biosynthesis
